Na+-translocating Fd:NADH oxidoreductase in Candidatus Kinetoplastibacterium desouzaii TCC079E

Genome GCF_000340795.1 (Betaproteobacteria); 1 of 6 orthologous groups present.

- RnfB, Na+-translocating ferredoxin:NAD+ oxidoreductase RNF, RnfB subunit (COG2878; EC 7.2.1.2): CDSE_RS02505 (WP_015396438.1, 210 aa)
  2 reduced [2Fe-2S]-[ferredoxin] + Na(+)(in) + NAD(+) + H(+) = 2 oxidized [2Fe-2S]-[ferredoxin] + Na(+)(out) + NADH
Not found in this genome: RnfA (COG4657), RnfC (COG4656), RnfD (COG4658), RnfE (COG4660), RnfG (COG4659)
